L-phenylalanine biosynthesis in Pelagerythrobacter marensis

Class: Amino-acid biosynthesis. Proteins placed by automatic annotation (unreviewed entries).

Sub-pathway: phenylpyruvate from prephenate
Step 1 of 1: prephenate dehydratase (EC 4.2.1.51). Genes: AM2010_17 (A0A0G3X4K2)
  prephenate + H(+) = 3-phenylpyruvate + CO2 + H2O [RHEA:21648]
